Pathway: Polyketide sugar unit biosynthesis - Acetobacter pasteurianus IFO 3283-07
KEGG pathway apu00523
Organism: Acetobacter pasteurianus IFO 3283-07 (Prokaryotes > Bacteria > Alphaproteobacteria > Acetobacter)
Genes are placed on KEGG's reference pathway by orthology. The organism may not use every step.
Class: Metabolism > Metabolism of terpenoids and polyketides

dTDP-L-Rha biosynthesis, Glc-1P => dTDP-L-Rha (module M00793, complete in this genome):
Step 1: D-Glucose 1-phosphate => dTDP-glucose. dTTP + D-Glucose 1-phosphate <=> Diphosphate + dTDP-glucose (R02328, EC 2.7.7.24). Catalysed by glucose-1-phosphate thymidylyltransferase: APA07_18070, APA07_25910.
Step 2: dTDP-glucose => dTDP-4-oxo-6-deoxy-D-glucose. dTDP-glucose <=> dTDP-4-oxo-6-deoxy-D-glucose + H2O (R06513, EC 4.2.1.46). Catalysed by dTDP-glucose 4,6-dehydratase: APA07_18080, APA07_25900.
Step 3: dTDP-4-oxo-6-deoxy-D-glucose <=> dTDP-4-dehydro-beta-L-rhamnose (R06514, EC 5.1.3.13). Catalysed by dTDP-4-dehydrorhamnose 3,5-epimerase: APA07_25920.
Step 4: dTDP-4-dehydro-beta-L-rhamnose => dTDP-L-rhamnose. dTDP-L-rhamnose + NADP+ <=> dTDP-4-dehydro-beta-L-rhamnose + NADPH + H+ (R02777, EC 1.1.1.133). Catalysed by dTDP-4-dehydrorhamnose reductase: APA07_25930.

Compounds on the reference map, across all species:
D-Glucose 1-phosphate; dTDP-4-dehydro-beta-L-rhamnose; dTDP-glucose; dTDP-6-deoxy-beta-L-talose; dTDP-L-rhamnose; dTDP-4-amino-4,6-dideoxy-D-glucose; dTDP-D-glucuronate; dTDP-3,4-dioxo-2,6-dideoxy-D-glucose; dTDP-D-fucose; dTDP-4-dimethylamino-4,6-dideoxy-5-C-methyl-D-allose; dTDP-4-oxo-5-C-methyl-L-rhamnose; dTDP-4-amino-4,6-dideoxy-5-C-methyl-D-allose; dTDP-4-oxo-6-deoxy-D-glucose; dTDP-3-oxo-6-deoxy-D-glucose; dTDP-3-oxo-4,6-dideoxy-D-glucose; dTDP-3-amino-3,4,6-trideoxy-D-glucose; dTDP-D-desosamine; dTDP-6-deoxy-D-allose; dTDP-3-methyl-4-oxo-2,6-dideoxy-L-allose; dTDP-L-mycarose; Maltol; dTDP-L-megosamine; dTDP-L-olivose; dTDP-L-oleandrose; dTDP-4-oxo-2,6-dideoxy-D-glucose; dTDP-3-amino-3,6-dideoxy-D-glucose; dTDP-4-oxo-6-deoxy-D-allose; dTDP-4-oxo-2,6-dideoxy-L-mannose; dTDP-4-oxo-2,6-dideoxy-D-allose; dTDP-D-mycaminose; dTDP-3-amino-2,3,6-trideoxy-4-keto-D-glucose; dTDP-5-dimethyl-L-lyxose; dTDP-3-oxo-2,6-dideoxy-D-glucose; dTDP-2,6-dideoxy-D-kanosamine; dTDP-D-angolosamine; dTDP-4-oxo-2,3,6-trideoxy-D-glucose; dTDP-4-amino-2,3,4,6-tetradeoxy-D-glucose; dTDP-D-forosamine; dTDP-3-methyl-4-oxo-2,6-dideoxy-D-glucose; dTDP-3-amino-3,6-dideoxy-alpha-D-galactopyranose; dTDP-3-dimethylamino-3,6-dideoxy-alpha-D-galactopyranose; dTDP-3-dehydro-6-deoxy-alpha-D-galactopyranose; dTDP-3-acetamido-3,6-dideoxy-alpha-D-galactopyranose; dTDP-alpha-D-fucofuranose; dTDP-3-O-methyl-4-oxo-2,6-dideoxy-L-mannose; dTDP-3-N,N-dimethylamino-2,3,6-trideoxy-4-keto-D-glucose; dTDP-3-N,N-dimethylamino-4-oxo-2,3,6-trideoxy-L-allose; dTDP-4-hydroxyamino-4,6-dideoxy-alpha-D-glucose; dTDP-4-deoxy-4-thio-alpha-D-digitoxose; dTDP-3-O-methyl-beta-L-rhamnose; dTDP-4-oxo-alpha-D-xylose; dTDP-4-oxo-2-deoxy-alpha-D-pentos-2-ene; dTDP-4-oxo-2-deoxy-beta-L-xylose; dTDP-4-amino-2,4-dideoxy-beta-L-xylose; dTDP-4-methylamino-2,4-dideoxy-beta-L-xylose; dTDP-4-ethylamino-3-O-methyl-2,4-dideoxy-L-threo-pentopyranose; dTDP-3-methyl-4-oxo-alpha-D-ribopyranose; dTDP-madurosamine

Modules complete in this genome:
dTDP-L-Rha biosynthesis, Glc-1P => dTDP-L-Rha (M00793)

Related pathways:
Novobiocin biosynthesis; Amino sugar and nucleotide sugar metabolism; Streptomycin biosynthesis
